UDP-N-acetyl-alpha-D-glucosamine biosynthesis in Sulfuritalea hydrogenivorans sk43H

Class: Nucleotide-sugar biosynthesis. Proteins placed by automatic annotation (unreviewed entries).

Sub-pathway: UDP-N-acetyl-alpha-D-glucosamine from N-acetyl-alpha-D-glucosamine 1-phosphate
Step 1 of 1: UDP-N-acetylglucosamine diphosphorylase (EC 2.7.7.23); glucosamine-1-phosphate N-acetyltransferase (EC 2.3.1.157). Genes: glmU (SUTH_00595, W0SB29)
  N-acetyl-alpha-D-glucosamine 1-phosphate + UTP + H(+) = UDP-N-acetyl-alpha-D-glucosamine + diphosphate [RHEA:13509]
  alpha-D-glucosamine 1-phosphate + acetyl-CoA = N-acetyl-alpha-D-glucosamine 1-phosphate + CoA + H(+) [RHEA:13725]
